# RNA processing > organelle machinery > pre-mRNA splicing > plastidial RNA splicing > splicing factor (CFM2)

Organism: Zoysia japonica ssp. nagirizaki
Source: MapMan bin assignment (PLAZA 5.0)

Genes assigned to this bin (1):
- Zjn_sc00006.1.g01340.1.sm.mkhc

Identifier: 16.11.4.1.2
Parent bin: RNA processing > organelle machinery > pre-mRNA splicing > plastidial RNA splicing
